# Amino sugar and nucleotide sugar metabolism - Rhodobacteraceae bacterium SC52
KEGG pathway faq00520
Organism: Rhodobacteraceae bacterium SC52 (Prokaryotes > Bacteria > Alphaproteobacteria > unclassified Paracoccaceae)
Derived from the reference map by orthology, which does not show that the pathway is active here.
Only part of this genome's gene assignments is listed here.
Class: Metabolism > Glycan biosynthesis and metabolism

[UDP-MurNAc biosynthesis, Fru-6P => UDP-MurNAc (module M00995, complete in this genome)]
Step 1: D-Fructose 6-phosphate => D-Glucosamine 6-phosphate. L-Glutamine + D-Fructose 6-phosphate <=> L-Glutamate + D-Glucosamine 6-phosphate (R00768, EC 2.6.1.16). Catalysed by glutamine---fructose-6-phosphate transaminase (isomerizing): glmS (G5B39_01610).
Step 2: D-Glucosamine 6-phosphate <=> alpha-D-Glucosamine 1-phosphate. alpha-D-Glucosamine 1-phosphate <=> D-Glucosamine 6-phosphate (R02060, EC 5.4.2.10). Catalysed by phosphoglucosamine mutase: G5B39_11000.
Step 3: alpha-D-Glucosamine 1-phosphate => N-Acetyl-alpha-D-glucosamine 1-phosphate. Acetyl-CoA + alpha-D-Glucosamine 1-phosphate <=> CoA + N-Acetyl-alpha-D-glucosamine 1-phosphate (R05332, EC 2.3.1.157). Catalysed by bifunctional UDP-N-acetylglucosamine pyrophosphorylase / glucosamine-1-phosphate N-acetyltransferase: glmU (G5B39_01615).
Step 4: N-Acetyl-alpha-D-glucosamine 1-phosphate => UDP-N-acetyl-alpha-D-glucosamine. UTP + N-Acetyl-alpha-D-glucosamine 1-phosphate <=> Diphosphate + UDP-N-acetyl-alpha-D-glucosamine (R00416, EC 2.7.7.23). Catalysed by bifunctional UDP-N-acetylglucosamine pyrophosphorylase / glucosamine-1-phosphate N-acetyltransferase: glmU.
Step 5: UDP-N-acetyl-alpha-D-glucosamine => UDP-N-acetyl-3-(1-carboxyvinyl)-D-glucosamine. Phosphoenolpyruvate + UDP-N-acetyl-alpha-D-glucosamine <=> UDP-N-acetyl-3-(1-carboxyvinyl)-D-glucosamine + Orthophosphate (R00660, EC 2.5.1.7). Catalysed by UDP-N-acetylglucosamine 1-carboxyvinyltransferase: murA (G5B39_12220).
Step 6: UDP-N-acetyl-3-(1-carboxyvinyl)-D-glucosamine => UDP-N-acetylmuramate. UDP-N-acetylmuramate + NAD+ <=> UDP-N-acetyl-3-(1-carboxyvinyl)-D-glucosamine + NADH + H+ (R03191, EC 1.3.1.98). Catalysed by UDP-N-acetylmuramate dehydrogenase: murB (G5B39_06800). Alternatively: UDP-N-acetylmuramate + NADP+ <=> UDP-N-acetyl-3-(1-carboxyvinyl)-D-glucosamine + NADPH + H+ (R03192, EC 1.3.1.98). Catalysed by UDP-N-acetylmuramate dehydrogenase: murB.

[UDP-Glc biosynthesis, Glc => UDP-Glc (module M00549, complete in this genome)]
Step 1: alpha-D-Glucose => alpha-D-Glucose 6-phosphate. ATP + alpha-D-Glucose <=> ADP + alpha-D-Glucose 6-phosphate (R01786, EC 2.7.1.2). Catalysed by glucokinase: G5B39_09265.
Step 2: alpha-D-Glucose 6-phosphate <=> D-Glucose 1-phosphate. D-Glucose 1-phosphate <=> alpha-D-Glucose 6-phosphate (R00959, EC 5.4.2.2). Catalysed by phosphoglucomutase: G5B39_07535.
Step 3: D-Glucose 1-phosphate <=> UDP-glucose. UTP + D-Glucose 1-phosphate <=> Diphosphate + UDP-glucose (R00289, EC 2.7.7.9). Catalysed by UTP--glucose-1-phosphate uridylyltransferase: galU (G5B39_03100).

[GDP-Man biosynthesis, Fru-6P => GDP-Man (module M01000, complete in this genome)]
Step 1: D-Fructose 6-phosphate <=> D-Mannose 6-phosphate. D-Mannose 6-phosphate <=> D-Fructose 6-phosphate (R00772, EC 5.3.1.8). Catalysed by mannose-1-phosphate guanylyltransferase / mannose-6-phosphate isomerase: G5B39_18425.
Step 2: D-Mannose 6-phosphate <=> D-Mannose 1-phosphate (R01818, EC 5.4.2.8). Catalysed by phosphomannomutase: G5B39_18320.
Step 3: D-Mannose 1-phosphate <=> GDP-mannose. GTP + D-Mannose 1-phosphate <=> Diphosphate + GDP-mannose (R00885, EC 2.7.7.13). Catalysed by mannose-1-phosphate guanylyltransferase / mannose-6-phosphate isomerase: G5B39_18425.

[UDP-GlcA/GalA biosynthesis, UDP-Glc => UDP-GlcA => UDP-GalA (module M00999, complete in this genome)]
Step 1: UDP-glucose => UDP-glucuronate. UDP-glucose + H2O + 2 NAD+ <=> UDP-glucuronate + 2 NADH + 2 H+ (R00286, EC 1.1.1.22). Catalysed by UDPglucose 6-dehydrogenase: G5B39_18310.
Step 2: UDP-glucuronate <=> UDP-D-galacturonate (R01385, EC 5.1.3.6). Catalysed by UDP-glucuronate 4-epimerase: G5B39_18545.

[UDP-MurNAc biosynthesis, anhMurNAc => UDP-MurNAc (module M00996, partly present)]
Step 1: 1,6-Anhydro-N-acetyl-beta-muramate => N-Acetylmuramic acid 6-phosphate. ATP + 1,6-Anhydro-N-acetyl-beta-muramate + H2O <=> ADP + N-Acetylmuramic acid 6-phosphate (R12755, EC 2.7.1.170). Catalysed by anhydro-N-acetylmuramic acid kinase: G5B39_12195.
Step 2: N-Acetylmuramic acid 6-phosphate => N-Acetylmuramate. Reaction R11785.
Step 3: N-Acetylmuramate => N-Acetylmuramic acid alpha-1-phosphate. N-Acetylmuramate + ATP <=> N-Acetylmuramic acid alpha-1-phosphate + ADP (R11024, EC 2.7.1.221). Catalysed by N-acetylmuramate 1-kinase: G5B39_02855.
Step 4: N-Acetylmuramic acid alpha-1-phosphate => UDP-N-acetylmuramate. Reaction R11025.

[Further reactions]
  UDP-glucose <=> UDP-alpha-D-galactose (R00291, EC 5.1.3.2). Catalysed by UDP-glucose 4-epimerase: G5B39_17315.
  N-Acetyl-D-glucosamine 6-phosphate => D-Glucosamine 6-phosphate. N-Acetyl-D-glucosamine 6-phosphate + H2O <=> D-Glucosamine 6-phosphate + Acetate (R02059, EC 3.5.1.25). Catalysed by N-acetylglucosamine-6-phosphate deacetylase: nagA (G5B39_15190).
  N-Acetyl-D-glucosamine => N-Acetyl-alpha-D-glucosamine 1-phosphate. N-Acetyl-D-glucosamine + ATP <=> N-Acetyl-alpha-D-glucosamine 1-phosphate + ADP (R08968, EC 2.7.1.162, 2.7.1.-). Catalysed by N-acetylmuramate 1-kinase: G5B39_02855.
  D-Glucosamine => D-Glucosamine 6-phosphate. ATP + D-Glucosamine <=> ADP + D-Glucosamine 6-phosphate (R01961, EC 2.7.1.8). Catalysed by glucosamine kinase: G5B39_17030.
  Chitobiose => N-Acetyl-D-glucosamine. Chitobiose + H2O <=> 2 N-Acetyl-D-glucosamine (R00022, EC 3.2.1.52). Catalysed by beta-N-acetylhexosaminidase: G5B39_09245.
  alpha-D-Glucose 6-phosphate <=> beta-D-Fructose 6-phosphate (R02740, EC 5.3.1.9). Catalysed by glucose-6-phosphate isomerase: pgi (G5B39_05745).
  alpha-D-Glucose 6-phosphate <=> D-Fructose 6-phosphate (R13199, EC 5.3.1.9). Catalysed by glucose-6-phosphate isomerase: pgi.
  D-Glucose 1-phosphate <=> ADP-glucose. ATP + D-Glucose 1-phosphate <=> Diphosphate + ADP-glucose (R00948, EC 2.7.7.27). Catalysed by glucose-1-phosphate adenylyltransferase: glgC (G5B39_13415).
  D-Glucose 1-phosphate => dTDP-glucose. dTTP + D-Glucose 1-phosphate <=> Diphosphate + dTDP-glucose (R02328, EC 2.7.7.24). Catalysed by glucose-1-phosphate thymidylyltransferase: rfbA (G5B39_04100).
  D-Mannose => D-Mannose 6-phosphate. Protein N(pi)-phospho-L-histidine + D-Mannose <=> Protein histidine + D-Mannose 6-phosphate (R02630, EC 2.7.1.191). Catalysed by mannose PTS system EIIA component: G5B39_04570.
  GDP-mannose => GDP-D-mannuronate. GDP-mannose + H2O + 2 NAD+ <=> GDP-D-mannuronate + 2 NADH + 2 H+ (R00880, EC 1.1.1.132). Catalysed by GDP-mannose 6-dehydrogenase: G5B39_18330.
  D-Fructose => D-Fructose 6-phosphate. ATP + D-Fructose <=> ADP + D-Fructose 6-phosphate (R00760, EC 2.7.1.4). Catalysed by fructokinase: G5B39_11355.

[Modules complete in this genome]
  UDP-Glc biosynthesis, Glc => UDP-Glc (M00549)
  UDP-GlcNAc biosynthesis, prokaryotes, Fru-6P => UDP-GlcNAc (M00909)
  UDP-MurNAc biosynthesis, Fru-6P => UDP-MurNAc (M00995)
  UDP-GlcA/GalA biosynthesis, UDP-Glc => UDP-GlcA => UDP-GalA (M00999)
  GDP-Man biosynthesis, Fru-6P => GDP-Man (M01000)
